A KEGG organism pathway
Organism: Coregonus clupeaformis (lake whitefish) (Eukaryotes > Animals > Fishes > other Teleostei)
The steps and any description are KEGG's general ones. This genome's genes are matched to them by orthology.

## Reactions
* cis-4-Hydroxy-D-proline => 1-Pyrroline-4-hydroxy-2-carboxylate. cis-4-Hydroxy-D-proline + Oxygen <=> 1-Pyrroline-4-hydroxy-2-carboxylate + Hydrogen peroxide (R04221, EC 1.4.3.3). Catalysed by D-amino-acid oxidase: 121573991.
* D-Ornithine => 5-Amino-2-oxopentanoic acid. D-Ornithine + H2O + Oxygen <=> 5-Amino-2-oxopentanoic acid + Ammonia + Hydrogen peroxide (R02457, EC 1.4.3.3). Catalysed by D-amino-acid oxidase: 121573991.
* D-Arginine => 5-Guanidino-2-oxopentanoate. D-Arginine + H2O + Oxygen <=> 5-Guanidino-2-oxopentanoate + Ammonia + Hydrogen peroxide (R02923, EC 1.4.3.3). Catalysed by D-amino-acid oxidase: 121573991.
* D-Aspartate => Oxaloacetate. D-Aspartate + H2O + Oxygen <=> Oxaloacetate + Ammonia + Hydrogen peroxide (R00359, EC 1.4.3.1). Catalysed by D-aspartate oxidase: ddo (121544640).
* D-Glutamine => D-Glutamate. D-Glutamine + H2O <=> D-Glutamate + Ammonia (R01579, EC 3.5.1.2). Catalysed by glutaminase: glsl (121532224), 121536666, 121538107, 121545448, 121562500, 121574736, 121575646, 121577951.
* D-Glutamate => 5-Oxo-D-proline. D-Glutamate <=> 5-Oxo-D-proline + H2O (R01583, EC 4.2.1.48). Catalysed by D-glutamate cyclase: dglucy (121544321).
* D-Serine <=> Pyruvate. D-Serine <=> Pyruvate + Ammonia (R00221, EC 4.3.1.18). Catalysed by D-serine ammonia-lyase: zgc:162816 (121535547).
* D-Proline => 1-Pyrroline-2-carboxylate. D-Proline + Oxygen <=> 1-Pyrroline-2-carboxylate + Hydrogen peroxide (R02894, EC 1.4.3.3). Catalysed by D-amino-acid oxidase: 121573991.

## Compounds on the reference map, across all species
Pyruvate; L-Glutamate; 2-Oxoglutarate; Oxaloacetate; Glycine; L-Alanine; L-Lysine; L-Aspartate; L-Arginine; L-Glutamine; L-Serine; L-Methionine; L-Ornithine; L-Phenylalanine; Acetaldehyde; L-Cysteine; D-Alanine; Putrescine; L-Histidine; L-Proline; Phenylpyruvate; L-Threonine; D-Glutamate; D-Aspartate; 5-Aminopentanoate; 2,5-Dioxopentanoate; D-Ornithine; N-Acetyl-L-glutamate; LL-2,6-Diaminoheptanedioate; meso-2,6-Diaminoheptanedioate; UDP-N-acetylmuramoyl-L-alanyl-D-glutamate; D-Lysine; D-Serine; D-Proline; D-Arginine; D-Cysteine; D-Glutamine; D-Threonine; D-Methionine; D-Alanyl-D-alanine; 5-Amino-2-oxopentanoic acid; Hydroxyproline; 4-Methylthio-2-oxobutanoic acid; Bacitracin; Cadaverine; D-Lombricine; 5-Oxo-D-proline; D-Phenylalanine; N-Phospho-D-lombricine; 6-Amino-2-oxohexanoate; 2-Amino-4-oxopentanoic acid; cis-4-Hydroxy-D-proline; 1-Pyrroline-2-carboxylate; 5-Guanidino-2-oxopentanoate; 5-D-Glutamyl-D-glutamyl-peptide; (2R,4S)-2,4-Diaminopentanoate; O-D-Alanyl-poly(ribitol phosphate); 1-Pyrroline-4-hydroxy-2-carboxylate; D-Alanyl-alanyl-poly(glycerolphosphate); (2R,5S)-2,5-Diaminohexanoate; N-Acetyl-D-phenylalanine; 2-Amino-5-oxohexanoate; Linatine; 2-Oxo-4-hydroxy-5-aminovalerate; Pyrrole-2-carboxylate; D-Histidine; Staphylopine; (2S)-2-Amino-4-{[(1R)-1-carboxy-2-(1H-imidazol-4-yl)ethyl]amino}butanoate; N-Acetyl-D-glutamate

Name of this pathway: D-Amino acid metabolism - Coregonus clupeaformis (lake whitefish)
KEGG pathway cclu00470
Class: Metabolism > Metabolism of other amino acids

## Related pathways
* Glycolysis / Gluconeogenesis; Citrate cycle (TCA cycle); Alanine, aspartate and glutamate metabolism; Glycine, serine and threonine metabolism; Cysteine and methionine metabolism; Lysine degradation; Arginine and proline metabolism; Histidine metabolism; Phenylalanine metabolism; Pyruvate metabolism
